A KEGG organism pathway
Organism: Alteromonas pelagimontana (Prokaryotes > Bacteria > other Gammaproteobacteria > Alteromonas)
Derived from the reference map by orthology, which does not show that the pathway is active here.

[Reactions]
* Homogentisate => 4-Maleylacetoacetate. Homogentisate + Oxygen <=> 4-Maleylacetoacetate (R02519, EC 1.13.11.5). Catalysed by homogentisate 1,2-dioxygenase: CA267_014645.
* 4-Maleylacetoacetate <=> 4-Fumarylacetoacetate (R03181, EC 5.2.1.2). Catalysed by maleylacetoacetate isomerase: maiA (CA267_014655).
* 4-Fumarylacetoacetate => Fumarate + Acetoacetate. Acetoacetate + Fumarate <=> 4-Fumarylacetoacetate + H2O (R01364, EC 3.7.1.2). Catalysed by fumarylacetoacetate (FAA) hydrolase: CA267_014650.
* Acrylamide => Acrylic acid. Acrylic acid + Ammonia <=> Acrylamide + H2O (R05551, EC 3.5.1.4). Catalysed by amidase: CA267_001340.
* 2-Phenylacetamide => Phenylacetic acid. 2-Phenylacetamide + H2O <=> Phenylacetic acid + Ammonia (R02540, EC 3.5.1.4). Catalysed by amidase: CA267_001340.

[Compounds on the reference map, across all species]
Fumarate; Acetoacetate; (S)-Lactate; Acrylic acid; Homogentisate; 2-Hydroxy-2,4-pentadienoate; Phenylacetaldehyde; Lactoyl-CoA; Propenoyl-CoA; 4-Maleylacetoacetate; 4-Fumarylacetoacetate; Acrylamide; Acrylonitrile; 2-Phenylacetamide; 3-Hydroxyphenylacetate; 2-Hydroxyphenylacetate; Styrene; Styrene-cis-2,3-dihydrodiol; 3-Vinylcatechol; Phenylacetic acid; 2-Hydroxy-6-oxoocta-2,4,7-trienoate; Phenylacetonitrile; (Z)-Phenylacetaldehyde oxime; (S)-2-Phenyloxirane

This pathway is Styrene degradation - Alteromonas pelagimontana.
KEGG pathway apel00643
Class: Metabolism > Xenobiotics biodegradation and metabolism

[Related pathways]
* Citrate cycle (TCA cycle); Phenylalanine metabolism; Benzoate degradation; Pyruvate metabolism; Propanoate metabolism
